Molybdopterin biosynthesis in Algoriphagus yeomjeoni

Class: Cofactor biosynthesis. Proteins placed by automatic annotation (unreviewed entries).

Member: molybdopterin adenylyltransferase (EC 2.7.7.75). Genes: LV83_00397 (A0A327PZM5)
  molybdopterin + ATP + H(+) = adenylyl-molybdopterin + diphosphate [RHEA:31331]
Member: molybdopterin molybdotransferase (EC 2.10.1.1). Genes: LV83_00404 (A0A327PTI8)
  adenylyl-molybdopterin + molybdate = Mo-molybdopterin + AMP + H(+) [RHEA:35047]
Member: GTP 3',8-cyclase (EC 4.1.99.22). Genes: LV83_00396 (A0A327PS04)
  GTP + AH2 + S-adenosyl-L-methionine = (8S)-3',8-cyclo-7,8-dihydroguanosine 5'-triphosphate + 5'-deoxyadenosine + L-methionine + A + H(+) [RHEA:49576]
